Organism: Brevibacterium luteolum. Proteins placed by automatic annotation (unreviewed entries).

Sub-pathway: malonate and urea from uracil
Step 2 of 3: barbiturase (EC 3.5.2.1). Genes: CJ198_11335 (A0A2N6PFB7)
  barbiturate + H2O = 3-oxo-3-ureidopropanoate [RHEA:18653]

Pathway: uracil degradation via oxidative pathway (pyrimidine metabolism) in Brevibacterium luteolum.
